# Protein biosynthesis > translation initiation > pre-initiation complex (PIC) > eIF3 mRNA-to-PIC binding complex > eIF3h component

Organism: Chondrus crispus
Source: MapMan bin assignment (Mercator4 X4, Ensembl Plants 39)

Genes assigned to this bin (1):
- CHC_T00008730001 (Translation initiation factor eIF3, subunit H)

Identifier: 17.3.1.6.8
Parent bin: Protein biosynthesis > translation initiation > pre-initiation complex (PIC) > eIF3 mRNA-to-PIC binding complex
